Pathway: Pyruvate metabolism - Syntrophobacter fumaroxidans
KEGG pathway sfu00620
Organism: Syntrophobacter fumaroxidans (Prokaryotes > Bacteria > Thermodesulfobacteriota > Syntrophobacter)
Projected from a reference pathway through KEGG orthologs, so not all of it need apply to this organism.
Class: Metabolism > Carbohydrate metabolism

Pyruvate oxidation, pyruvate => acetyl-CoA (module M00307, complete in this genome)
1) Pyruvate + Thiamin diphosphate => 2-(alpha-Hydroxyethyl)thiamine diphosphate. Pyruvate + Thiamin diphosphate <=> 2-(alpha-Hydroxyethyl)thiamine diphosphate + CO2 (R00014, EC 1.2.4.1). Catalysed by pyruvate dehydrogenase E1 component subunit alpha: Sfum_2648; pyruvate dehydrogenase E1 component subunit beta: Sfum_2647.
2) 2-(alpha-Hydroxyethyl)thiamine diphosphate + Enzyme N6-(lipoyl)lysine <=> [Dihydrolipoyllysine-residue acetyltransferase] S-acetyldihydrolipoyllysine + Thiamin diphosphate (R03270, EC 1.2.4.1). Catalysed by pyruvate dehydrogenase E1 component subunit alpha: Sfum_2648; pyruvate dehydrogenase E1 component subunit beta: Sfum_2647.
3) [Dihydrolipoyllysine-residue acetyltransferase] S-acetyldihydrolipoyllysine <=> Acetyl-CoA + Enzyme N6-(dihydrolipoyl)lysine. Acetyl-CoA + Enzyme N6-(dihydrolipoyl)lysine <=> CoA + [Dihydrolipoyllysine-residue acetyltransferase] S-acetyldihydrolipoyllysine (R02569, EC 2.3.1.12). Catalysed by pyruvate dehydrogenase E2 component (dihydrolipoyllysine-residue acetyltransferase): Sfum_2646.
  Alternative to steps 1-3: Pyruvate => Acetyl-CoA. Pyruvate + CoA + NAD+ <=> Acetyl-CoA + CO2 + NADH + H+ (R00209, EC 1.2.1.104). Catalysed by pyruvate dehydrogenase E1 component subunit alpha: Sfum_2648; pyruvate dehydrogenase E1 component subunit beta: Sfum_2647; dihydrolipoyl dehydrogenase: Sfum_2645, Sfum_3549; pyruvate dehydrogenase E2 component (dihydrolipoyllysine-residue acetyltransferase): Sfum_2646. Alternatively: 2 Reduced ferredoxin + Acetyl-CoA + CO2 + 2 H+ <=> 2 Oxidized ferredoxin + Pyruvate + CoA (R01196, EC 1.2.7.1, 1.2.7.11). Catalysed by pyruvate ferredoxin oxidoreductase alpha subunit: Sfum_0115, Sfum_2794; pyruvate ferredoxin oxidoreductase beta subunit: Sfum_0114, Sfum_2795; pyruvate ferredoxin oxidoreductase delta subunit: Sfum_0544, Sfum_2793; pyruvate ferredoxin oxidoreductase gamma subunit: Sfum_0543, Sfum_2792; 2-oxoglutarate/2-oxoacid ferredoxin oxidoreductase subunit alpha: Sfum_0017, Sfum_0301, Sfum_1166, Sfum_3138; 2-oxoglutarate/2-oxoacid ferredoxin oxidoreductase subunit beta: Sfum_0016, Sfum_0300, Sfum_1167, Sfum_3139.
4) Enzyme N6-(dihydrolipoyl)lysine <=> Enzyme N6-(lipoyl)lysine. Enzyme N6-(dihydrolipoyl)lysine + NAD+ <=> Enzyme N6-(lipoyl)lysine + NADH + H+ (R07618, EC 1.8.1.4). Catalysed by dihydrolipoyl dehydrogenase: Sfum_2645, Sfum_3549.

Phosphate acetyltransferase-acetate kinase pathway, acetyl-CoA => acetate (module M00579, complete in this genome)
1) Acetyl-CoA <=> Acetyl phosphate. Acetyl-CoA + Orthophosphate <=> CoA + Acetyl phosphate (R00230, EC 2.3.1.8). Catalysed by phosphate acetyltransferase: Sfum_1472.
2) Acetyl phosphate <=> Acetate. ATP + Acetate <=> ADP + Acetyl phosphate (R00315, EC 2.7.2.1). Catalysed by acetate kinase: Sfum_1473.

CAM (Crassulacean acid metabolism), light (module M00169, complete in this genome)
1) (S)-Malate <=> Pyruvate + CO2. (S)-Malate + NADP+ <=> Pyruvate + CO2 + NADPH + H+ (R00216, EC 1.1.1.40). Catalysed by malate dehydrogenase (oxaloacetate-decarboxylating)(NADP+): Sfum_2777.
2) Pyruvate <=> Phosphoenolpyruvate. ATP + Pyruvate + Orthophosphate <=> AMP + Phosphoenolpyruvate + Diphosphate (R00206, EC 2.7.9.1). Catalysed by pyruvate, orthophosphate dikinase: Sfum_2063, Sfum_2562.

Further reactions
  Oxaloacetate <=> (S)-Malate. (S)-Malate + NAD+ <=> Oxaloacetate + NADH + H+ (R00342, EC 1.1.1.37). Catalysed by malate dehydrogenase: Sfum_0460.
  Pyruvate <=> Phosphoenolpyruvate. ATP + Pyruvate + H2O <=> AMP + Phosphoenolpyruvate + Orthophosphate (R00199, EC 2.7.9.2). Catalysed by pyruvate, water dikinase: Sfum_0630, Sfum_0634, Sfum_0649, Sfum_2666, Sfum_3264.
  Phosphoenolpyruvate => Pyruvate. ATP + Pyruvate <=> ADP + Phosphoenolpyruvate (R00200, EC 2.7.1.40). Catalysed by pyruvate kinase: Sfum_1475, Sfum_2959.
  Acetyl phosphate => Acetate. Acetyl phosphate + H2O <=> Acetate + Orthophosphate (R00317, EC 3.6.1.7). Catalysed by acylphosphatase: Sfum_1427.
  Acetate <=> Acetyl-CoA. ATP + Acetate + CoA <=> ADP + Acetyl-CoA + Orthophosphate (R00229, EC 6.2.1.13). Catalysed by acetate---CoA ligase (ADP-forming): Sfum_0708, Sfum_1966, Sfum_2466.
  Acetate <=> Acetyl adenylate. ATP + Acetate <=> Diphosphate + Acetyl adenylate (R00316, EC 6.2.1.1). Catalysed by acetyl-CoA synthetase: Sfum_0745, Sfum_3454.
  Acetyl adenylate <=> Acetyl-CoA. Acetyl adenylate + CoA <=> AMP + Acetyl-CoA (R00236, EC 6.2.1.1). Catalysed by acetyl-CoA synthetase: Sfum_0745, Sfum_3454.
  Acetyl-CoA => Acetoacetyl-CoA. 2 Acetyl-CoA <=> CoA + Acetoacetyl-CoA (R00238, EC 2.3.1.9). Catalysed by acetyl-CoA C-acetyltransferase: Sfum_2280, Sfum_3582.
  Pyruvate => Oxaloacetate. ATP + Pyruvate + HCO3- <=> ADP + Orthophosphate + Oxaloacetate (R00344, EC 6.4.1.1). Catalysed by pyruvate carboxylase: Sfum_0677; pyruvate carboxylase subunit A: Sfum_0676; pyruvate carboxylase subunit B: Sfum_0461.
  Acetyl-CoA <=> Acetate. Acetyl-CoA + Propanoate <=> Acetate + Propanoyl-CoA (R00928, EC 2.8.3.1). Catalysed by propionate CoA-transferase: Sfum_1163, Sfum_3933.
  Acetyl-CoA => alpha-Isopropylmalate. alpha-Isopropylmalate + CoA <=> Acetyl-CoA + 3-Methyl-2-oxobutanoic acid + H2O (R01213, EC 2.3.3.13). Catalysed by 2-isopropylmalate synthase: Sfum_0306, Sfum_2174.
  Phosphoenolpyruvate => Pyruvate. Nucleoside triphosphate + Pyruvate <=> NDP + Phosphoenolpyruvate (R02320, EC 2.7.1.40). Catalysed by pyruvate kinase: Sfum_1475, Sfum_2959.
  Oxaloacetate <=> Phosphoenolpyruvate. GTP + Oxaloacetate <=> GDP + Phosphoenolpyruvate + CO2 (R00431, EC 4.1.1.32). Catalysed by phosphoenolpyruvate carboxykinase (GTP): Sfum_0901.
  Oxaloacetate <=> Phosphoenolpyruvate. ITP + Oxaloacetate <=> IDP + Phosphoenolpyruvate + CO2 (R00726, EC 4.1.1.32). Catalysed by phosphoenolpyruvate carboxykinase (GTP): Sfum_0901.
  Oxaloacetate => Pyruvate. Oxaloacetate + 2 Sodium cation <=> Pyruvate + CO2 + 2 Sodium cation (R12212, EC 7.2.4.2). Catalysed by carboxybiotin decarboxylase: Sfum_3585.
  (S)-Malate <=> Fumarate. (S)-Malate <=> Fumarate + H2O (R01082, EC 4.2.1.2). Catalysed by fumarate hydratase, class I: Sfum_2336; fumarate hydratase, class II: Sfum_2102.
  Fumarate => Succinate. Quinone + Succinate <=> Hydroquinone + Fumarate (R02164, EC 1.3.5.1). Catalysed by succinate dehydrogenase flavoprotein subunit: Sfum_1999; succinate dehydrogenase iron-sulfur subunit: Sfum_1998; succinate dehydrogenase subunit C: Sfum_2000.
  Ethanol <=> Acetaldehyde. Ethanol + NAD+ <=> Acetaldehyde + NADH + H+ (R00754, EC 1.1.1.1). Catalysed by alcohol dehydrogenase, propanol-preferring: Sfum_0829.
  (R)-S-Lactoylglutathione => (R)-Lactate. (R)-S-Lactoylglutathione + H2O <=> Glutathione + (R)-Lactate (R01736, EC 3.1.2.6). Catalysed by hydroxyacylglutathione hydrolase: Sfum_0469, Sfum_0513, Sfum_1732, Sfum_1958.

Compounds on the reference map, across all species
Pyruvate; Acetyl-CoA; Acetate; Oxaloacetate; Succinate; Formate; Thiamin diphosphate; Phosphoenolpyruvate; Malonyl-CoA; Acetaldehyde; Fumarate; (S)-Malate; (S)-Lactate; Acetyl phosphate; (R)-Lactate; Acetoacetyl-CoA; (S)-Lactaldehyde; Ethanol; Methylglyoxal; (R)-Lactaldehyde; (R)-2-Hydroxybutane-1,2,4-tricarboxylate; (R)-2-Ethylmalate; alpha-Isopropylmalate; Acetylenedicarboxylate; (R)-S-Lactoylglutathione; 2-Hydroxyethylenedicarboxylate; 2-(alpha-Hydroxyethyl)thiamine diphosphate; Acetyl adenylate; 2-Propylmalate; Enzyme N6-(lipoyl)lysine; Enzyme N6-(dihydrolipoyl)lysine; [Dihydrolipoyllysine-residue acetyltransferase] S-acetyldihydrolipoyllysine

Modules complete in this genome
  Phosphate acetyltransferase-acetate kinase pathway, acetyl-CoA => acetate (M00579)
  Pyruvate oxidation, pyruvate => acetyl-CoA (M00307)
  CAM (Crassulacean acid metabolism), light (M00169)

Related pathways
  Glycolysis / Gluconeogenesis; Citrate cycle (TCA cycle); Fatty acid biosynthesis; Alanine, aspartate and glutamate metabolism; Glycine, serine and threonine metabolism; Valine, leucine and isoleucine biosynthesis; Lysine biosynthesis; Glyoxylate and dicarboxylate metabolism; Propanoate metabolism; Butanoate metabolism; Nicotinate and nicotinamide metabolism
